Organism: Mus musculus (translated from human by orthology)
Evidence: text mining, prediction, high-throughput screens or automatic expansion of pathway diagrams; not curated as such by hand

Text-mined or predicted regulation:
1. Foxa1 (Hepatocyte nuclear factor 3-alpha) regulates transcription of [this gene product] [ENCODE-proximal, PAZAR, DoRothEA confidence D; PMID 21572391]
2. Transcription factors without a cited paper, each regulates transcription of [this gene product]: Cebpa, Ctcf, Esr1, Gata3, Hnf4a, Mitf, Stat1, Tal1, Tfap2c [PAZAR, DoRothEA confidence D]; Ep300, Fos, Foxa2, Gtf2f1, Jun, Jund, Kat2a, Prdm1, Smarca4, Tbp, Tcf4, Zzz3 [ENCODE-proximal]; Gata2 [ENCODE-proximal, PAZAR, DoRothEA confidence D]; Klf6, Mybl2, Pax6 [ReMap, DoRothEA confidence D]

Target: Tm4sf1
Identifier: Q64302
Protein name: Transmembrane 4 L6 family member 1